Glycerol degradation I

Organism: Ostreococcus lucimarinus
Source: Plant Reactome R-OLU-1119321; GO: glycerol catabolic process (GO:0019563)

Inferred computationally, by protein orthology, from the curated rice pathway; names of forms and residue numbers follow that pathway's proteins.

Part of: Carbohydrate metabolism

Steps in order:

1. Glycerol kinase
Equation: ATP + Glycerol => ADP + G3P
Compartment: cytosol
Enzyme or catalyst: OSTLU_45141, glycerol kinase activity (EC 2.7.1.30)
Where:
  G3P = sn-glycerol 3-phosphate(2-)
Next: step 2

2. Glycerol-3-phosphate dehydrogenase
Equation: G3P + ubiquinone => DHAP + ubiquinol
Compartment: cytosol
Enzyme or catalyst: OSTLU_30486, glycerol-3-phosphate dehydrogenase (quinone) activity (EC 1.1.5.3)
Where:
  ubiquinone = ubiquinones
  DHAP = glycerone phosphate(2-)

Genes (2): OSTLU_30486, OSTLU_45141